Insulin signaling pathway - Chroicocephalus ridibundus (black-headed gull)
KEGG pathway crid04910
Organism: Chroicocephalus ridibundus (black-headed gull) (Eukaryotes > Animals > Birds > other Neoaves)
Genes are placed on KEGG's reference pathway by orthology. The organism may not use every step.
Only part of this genome's gene assignments is listed here.
Class: Organismal Systems > Endocrine system

Insulin binding to its receptor results in the tyrosine phosphorylation of insulin receptor substrates (IRS) by the insulin receptor tyrosine kinase (INSR). This allows association of IRSs with the regulatory subunit of phosphoinositide 3-kinase (PI3K). PI3K activates 3-phosphoinositide-dependent protein kinase 1 (PDK1), which activates Akt, a serine kinase. Akt in turn deactivates glycogen synthase kinase 3 (GSK-3), leading to activation of glycogen synthase (GYS) and thus glycogen synthesis. Activation of Akt also results in the translocation of GLUT4 vesicles from their intracellular pool to the plasma membrane, where they allow uptake of glucose into the cell. Akt also leads to mTOR-mediated activation of protein synthesis by eIF4 and p70S6K. The translocation of GLUT4 protein is also elicited through the CAP/Cbl/TC10 pathway, once Cbl is phosphorylated by INSR. Other signal transduction proteins interact with IRS including GRB2. GRB2 is part of the cascade including SOS, RAS, RAF and MEK that leads to activation of mitogen-activated protein kinase (MAPK) and mitogenic responses in the form of gene transcription. SHC is another substrate of INSR. When tyrosine phosphorylated, SHC associates with GRB2 and can thus activate the RAS/MAPK pathway independently of IRS-1.

## Interactions and regulation (reference wiring, genes placed by orthology)
SORBS1 binds FLOT1/FLOT2.
RAPGEF1 binds CBL/CBLB.
RAPGEF1 activates RHOQ.
CRK/CRKL activates RHOQ.
EXOC7 binds RHOQ.
SOCS1 group (SOCS1, SOCS2, SOCS3, SOCS4) inhibits INSR by dephosphorylation.
INSR activates SH2B2, CBL/CBLB, SHC1 group (SHC1, SHC2, SHC3, SHC4) and IRS1/IRS2/IRS4 by phosphorylation.
SH2B2 activates and inhibits CBL/CBLB.
IRS1/IRS2/IRS4 activates GRB2 and PIK3CB group (PIK3CB, PIK3CA, PIK3CD, PIK3R1, PIK3R3, PIK3R2).
PIK3CB group activates PRKCZ/PRKCI, PDPK1 and the complex of RPTOR + MTOR via Phosphatidylinositol-3,4,5-trisphosphate.
PRKCZ/PRKCI acts indirectly on SREBF1.
SREBF1 indirectly activates ACACA/ACACB, FASN and HK1/HK3/GCK.
PDPK1 activates AKT2/AKT3/AKT1 and RPS6KB2/RPS6KB1 by phosphorylation.
PDPK1 activates PRKCZ/PRKCI by phosphorylation.
AKT2/AKT3/AKT1 activates PDE3B and the complex of RPTOR + MTOR by phosphorylation.
AKT2/AKT3/AKT1 inhibits FOXO1, GSK3B and TSC2 by phosphorylation.
AKT2/AKT3/AKT1 acts indirectly on PPP1CB group (PPP1CB, PPP1CA, PPP1CC, PPP1R3A, PPP1R3E, PPP1R3B, PPP1R3C, PPP1R3D, 134526517 [PPP1R3]).
GSK3B inhibits GYS2 by phosphorylation.
GYS2 activates Starch.
FOXO1 dissociates from PPARGC1A.
FOXO1 induces expression of G6PC2/G6PC3/G6PC1 and PCK1.
PPP1CB group inhibits PHKG1 group (PHKG1, CALM3, CALM2, CALM1, CALML4, PHKB, PHKA2, PHKA1, 134511103 [CALM]) by dephosphorylation.
PPP1CB group activates GYS2 by dephosphorylation.
PHKG1 group activates PYGL/134512561 [PYG] by phosphorylation.
PYGL/134512561 [PYG] inhibits Starch.
PDE3B inhibits 3',5'-Cyclic AMP.
3',5'-Cyclic AMP activates PRKACB group (PRKACB, PRKAR2B, PRKAR1B, PRKAR2A, PRKAR1A).
The complex of RPTOR + MTOR activates RPS6KB2/RPS6KB1 by phosphorylation.
The complex of RPTOR + MTOR inhibits EIF4EBP1 by phosphorylation.
EIF4EBP1 inhibits EIF4E/EIF4E2/EIF4E1B.
RPS6KB2/RPS6KB1 activates RPS6.
GRB2 activates SOS1/SOS2.
SOS1/SOS2 activates HRAS/KRAS/NRAS.
HRAS/KRAS/NRAS activates BRAF/RAF1.
BRAF/RAF1 activates MAP2K1/MAP2K2 by phosphorylation.
MAP2K1/MAP2K2 activates MAPK1 by phosphorylation.
MAPK1 activates MKNK1/MKNK2 by phosphorylation.
MKNK1/MKNK2 activates EIF4E/EIF4E2/EIF4E1B by phosphorylation.
SHC1 group activates GRB2.
PTPN1 inhibits INSR and IRS1/IRS2/IRS4 by dephosphorylation.
INPPL1/134521056 [SHIP2] inhibits Phosphatidylinositol-3,4,5-trisphosphate.
INPP5A inhibits Phosphatidylinositol-3,4,5-trisphosphate.
PRKAA1 group (PRKAA1, PRKAA2, PRKAB2, PRKAB1, PRKAG2, PRKAG3, PRKAG1) inhibits ACACA/ACACB by phosphorylation.
INS activates INSR.
MAPK10/MAPK8/MAPK9 inhibits IRS1/IRS2/IRS4 by phosphorylation.
IKBKB inhibits IRS1/IRS2/IRS4 by phosphorylation.
PTPRF inhibits INSR and IRS1/IRS2/IRS4 by dephosphorylation.
PTPRF acts indirectly on SHC1 group.
The complex of TSC2 + TSC1 inhibits RHEB.
RHEB activates the complex of RPTOR + MTOR.

## Genes
FASN (134523155): fatty acid synthase, animal type [K00665; EC 2.3.1.85]
134512561: glycogen phosphorylase [K00688; EC 2.4.1.1]
PYGL (134515164): glycogen phosphorylase [K00688; EC 2.4.1.1]
GYS2 (134510157): glycogen synthase [K00693; EC 2.4.1.11]
HK1 (134517920): hexokinase-1 [K00844; EC 2.7.1.1]
HK3 (134521784): hexokinase-3 isoform X1 [K00844; EC 2.7.1.1]
PHKG1 (134518425): phosphorylase kinase gamma subunit [K00871; EC 2.7.11.19]
PIK3CB (134517495): phosphatidylinositol-4,5-bisphosphate 3-kinase catalytic subunit alpha/beta/delta [K00922; EC 2.7.1.153]
PIK3CA (134517747): phosphatidylinositol-4,5-bisphosphate 3-kinase catalytic subunit alpha/beta/delta [K00922; EC 2.7.1.153]
PIK3CD (134524147): phosphatidylinositol-4,5-bisphosphate 3-kinase catalytic subunit alpha/beta/delta [K00922; EC 2.7.1.153]
G6PC2 (134518097): glucose-6-phosphatase [K01084; EC 3.1.3.9]
G6PC3 (134524316): glucose-6-phosphatase [K01084; EC 3.1.3.9]
G6PC1 (134524794): glucose-6-phosphatase [K01084; EC 3.1.3.9]
INPP5A (134517452): inositol polyphosphate 5-phosphatase INPP5A [K01106; EC 3.1.3.56]
PCK1 (134522522): phosphoenolpyruvate carboxykinase (GTP) [K01596; EC 4.1.1.32]
ACACB (134522761): acetyl-CoA carboxylase / biotin carboxylase 2 [K01946; EC 6.4.1.2, 6.3.4.14, 2.1.3.15]
CALM3 (134507693): calmodulin [K02183]
134511103: calmodulin [K02183]
CALM2 (134512847): calmodulin [K02183]
CALM1 (134514243): calmodulin [K02183]
CALML4 (134520767): calmodulin [K02183]
PIK3R1 (134508201): phosphoinositide-3-kinase regulatory subunit alpha/beta/delta [K02649]
PIK3R3 (134519972): phosphoinositide-3-kinase regulatory subunit alpha/beta/delta [K02649]
PIK3R2 (134526425): phosphoinositide-3-kinase regulatory subunit alpha/beta/delta [K02649]
HRAS (134514737): GTPase HRas [K02833]
RPS6 (134508536): small subunit ribosomal protein S6e [K02991]
GSK3B (134523255): glycogen synthase kinase 3 beta [K03083; EC 2.7.11.26]
SOS1 (134512679): son of sevenless [K03099]
SOS2 (134515145): son of sevenless [K03099]
EIF4E (134515918): translation initiation factor 4E [K03259]
EIF4E2 (134517395): translation initiation factor 4E [K03259]
EIF4E1B (134521941): translation initiation factor 4E [K03259]
PRKACB (134520233): protein kinase A [K04345; EC 2.7.11.11]
GRB2 (134523340): growth factor receptor-bound protein 2 [K04364]
BRAF (134508384): B-Raf proto-oncogene serine/threonine-protein kinase [K04365; EC 2.7.11.1]
RAF1 (134521677): RAF proto-oncogene serine/threonine-protein kinase [K04366; EC 2.7.11.1]
MAP2K1 (134520400): mitogen-activated protein kinase kinase 1 [K04368; EC 2.7.12.2]
MAP2K2 (134526399): mitogen-activated protein kinase kinase 2 [K04369; EC 2.7.12.2]
MAPK1 (134522686): mitogen-activated protein kinase 1/3 [K04371; EC 2.7.11.24]
MKNK1 (134519358): MAP kinase interacting serine/threonine kinase [K04372; EC 2.7.11.1]
MKNK2 (134526163): MAP kinase interacting serine/threonine kinase [K04372; EC 2.7.11.1]
CRK (134518362): C-crk adapter molecule crk [K04438]
CRKL (134522678): C-crk adapter molecule crk [K04438]
MAPK10 (134515779): mitogen-activated protein kinase 8/9/10 (c-Jun N-terminal kinase) [K04440; EC 2.7.11.24]
MAPK8 (134518029): mitogen-activated protein kinase 8/9/10 (c-Jun N-terminal kinase) [K04440; EC 2.7.11.24]
MAPK9 (134521804): mitogen-activated protein kinase 8/9/10 (c-Jun N-terminal kinase) [K04440; EC 2.7.11.24]
AKT2 (134509474): RAC serine/threonine-protein kinase [K04456; EC 2.7.11.1]
AKT3 (134512983): RAC serine/threonine-protein kinase [K04456; EC 2.7.11.1]
AKT1 (134514924): RAC serine/threonine-protein kinase [K04456; EC 2.7.11.1]
INS (134515508): insulin [K04526]
INSR (134526506): (RefSeq) insulin receptor [K04527; EC 2.7.10.1]
RPS6KB2 (134515075): ribosomal protein S6 kinase beta [K04688; EC 2.7.11.1]
RPS6KB1 (134518940): ribosomal protein S6 kinase beta [K04688; EC 2.7.11.1]
SOCS1 (134519579): (RefSeq) suppressor of cytokine signaling 1 [K04694]
SOCS2 (134510028): (RefSeq) suppressor of cytokine signaling 2 [K04695]
SOCS3 (134523193): (RefSeq) suppressor of cytokine signaling 3 [K04696]
SOCS4 (134514825): (RefSeq) suppressor of cytokine signaling 4 isoform X1 [K04697]
CBL (134524927): (RefSeq) E3 ubiquitin-protein ligase CBL [K04707; EC 2.3.2.27]
PRKAR2B (134510306): cAMP-dependent protein kinase regulator [K04739]
PRKAR1B (134519550): cAMP-dependent protein kinase regulator [K04739]
PRKAR2A (134521618): cAMP-dependent protein kinase regulator [K04739]
PRKAR1A (134523354): cAMP-dependent protein kinase regulator [K04739]
PTPRF (134519992): receptor-type tyrosine-protein phosphatase F [K05695; EC 3.1.3.48]
PTPN1 (134522336): tyrosine-protein phosphatase non-receptor type 1 [K05696; EC 3.1.3.48]
PRKCI (134517968): atypical protein kinase C iota type [K06069; EC 2.7.11.13]
SORBS1 (134517424): sorbin and SH3 domain containing protein 1 [K06086]
PPP1CB (134512850): serine/threonine-protein phosphatase PP1 catalytic subunit [K06269; EC 3.1.3.16]
PPP1CA (134515074): serine/threonine-protein phosphatase PP1 catalytic subunit [K06269; EC 3.1.3.16]
PPP1CC (134522914): serine/threonine-protein phosphatase PP1 catalytic subunit [K06269; EC 3.1.3.16]
PDPK1 (134519517): 3-phosphoinositide dependent protein kinase-1 [K06276; EC 2.7.11.1]
RAPGEF1 (134523625): Rap guanine nucleotide exchange factor 1 [K06277]
SHC1 (134525793): SHC-transforming protein 1 [K06279]
IRS2 (134516848): insulin receptor substrate 2 [K07187]
IRS4 (134520884): insulin receptor substrate 2 [K07187]
PPP1R3A (134510949): protein phosphatase 1 regulatory subunit 3A/B/C/D/E [K07189]
PPP1R3E (134515573): protein phosphatase 1 regulatory subunit 3A/B/C/D/E [K07189]
PPP1R3B (134516579): protein phosphatase 1 regulatory subunit 3A/B/C/D/E [K07189]
PPP1R3C (134517792): protein phosphatase 1 regulatory subunit 3A/B/C/D/E [K07189]
PPP1R3D (134522221): protein phosphatase 1 regulatory subunit 3A/B/C/D/E [K07189]
134526517: protein phosphatase 1 regulatory subunit 3A/B/C/D/E [K07189]
PHKB (134515446): phosphorylase kinase alpha/beta subunit [K07190]
PHKA2 (134519043): phosphorylase kinase alpha/beta subunit [K07190]
PHKA1 (134520771): phosphorylase kinase alpha/beta subunit [K07190]
FLOT1 (134507825): flotillin [K07192]
FLOT2 (134518220): flotillin [K07192]
SH2B2 (134518549): SH2B adapter protein 2 [K07193]
RHOQ (134512841): Ras homolog gene family, member Q [K07194]
EXOC7 (134523166): exocyst complex component 7 [K07195]
SREBF1 (134519812): sterol regulatory element-binding transcription factor 1 [K07197]
PRKAA1 (134508595): 5'-AMP-activated protein kinase, catalytic alpha subunit [K07198; EC 2.7.11.31]
PRKAA2 (134519125): 5'-AMP-activated protein kinase, catalytic alpha subunit [K07198; EC 2.7.11.31]
PRKAB2 (134519868): 5'-AMP-activated protein kinase, regulatory beta subunit [K07199]
PRKAB1 (134522970): 5'-AMP-activated protein kinase, regulatory beta subunit [K07199]
PRKAG2 (134511041): 5'-AMP-activated protein kinase, regulatory gamma subunit [K07200]
PRKAG3 (134518418): 5'-AMP-activated protein kinase, regulatory gamma subunit [K07200]
PRKAG1 (134526883): 5'-AMP-activated protein kinase, regulatory gamma subunit [K07200]
FOXO1 (134514957): forkhead box protein O1 [K07201]
PPARGC1A (134516093): alpha peroxisome proliferator-activated receptor gamma coactivator 1-alpha [K07202]
MTOR (134524059): serine/threonine-protein kinase mTOR [K07203; EC 2.7.11.1]
RPTOR (134523151): regulatory associated protein of mTOR [K07204]
EIF4EBP1 (134526616): eukaryotic translation initiation factor 4E binding protein 1 [K07205]
TSC1 (134523667): tuberous sclerosis 1 [K07206]
TSC2 (134519153): tuberous sclerosis 2 [K07207]
RHEB (134511039): Ras homolog enriched in brain [K07208]
IKBKB (134526705): inhibitor of nuclear factor kappa-B kinase subunit beta [K07209; EC 2.7.11.10]
KRAS (134526045): GTPase KRas [K07827]
NRAS (134525682): GTPase NRas [K07828]
ACACA (134518728): acetyl-CoA carboxylase / biotin carboxylase 1 [K11262; EC 6.4.1.2, 6.3.4.14, 2.1.3.15]
GCK (134526686): glucokinase [K12407; EC 2.7.1.2]
PDE3B (134514079): cGMP-inhibited 3',5'-cyclic phosphodiesterase B [K13296; EC 3.1.4.17]
INPPL1 (134512594): phosphatidylinositol-3,4,5-trisphosphate 5-phosphatase 2 [K15909; EC 3.1.3.86]
134521056: phosphatidylinositol-3,4,5-trisphosphate 5-phosphatase 2 [K15909; EC 3.1.3.86]
IRS1 (134517592): insulin receptor substrate 1 [K16172]
SHC2 (134526442): SHC-transforming protein 2 [K17447]
SHC3 (134508927): SHC-transforming protein 3 [K17448]
SHC4 (134520956): SHC-transforming protein 4 [K17449]
TBC1D4 (134515964): TBC1 domain family member 4 [K17902]
PRKCZ (134524027): atypical protein kinase C zeta type [K18952; EC 2.7.11.13]
CBLB (134522216): (RefSeq) E3 ubiquitin-protein ligase CBL-B isoform X1 [K22517; EC 2.3.2.27]
